Tyrosine metabolism - Azospirillum lipoferum
KEGG pathway ali00350
Organism: Azospirillum lipoferum (Prokaryotes > Bacteria > Alphaproteobacteria > Azospirillum)
Projected from a reference pathway through KEGG orthologs, so not all of it need apply to this organism.
Class: Metabolism > Amino acid metabolism

Tyrosine degradation, tyrosine => homogentisate (module M00044, complete in this genome)
(1) L-Tyrosine <=> 3-(4-Hydroxyphenyl)pyruvate. L-Tyrosine + 2-Oxoglutarate <=> 3-(4-Hydroxyphenyl)pyruvate + L-Glutamate (R00734, EC 2.6.1.1, 2.6.1.57, 2.6.1.9). Catalysed by aspartate aminotransferase: aatA (AZOLI_2793); histidinol-phosphate aminotransferase: hisC2 (AZOLI_1579), hisC1 (AZOLI_p10369); aromatic-amino-acid transaminase: AZOLI_p30092.
(2) 3-(4-Hydroxyphenyl)pyruvate => Homogentisate. 3-(4-Hydroxyphenyl)pyruvate + Oxygen <=> Homogentisate + CO2 (R02521, EC 1.13.11.27). Catalysed by 4-hydroxyphenylpyruvate dioxygenase: hpd (AZOLI_p40392).
(3) Homogentisate => 4-Maleylacetoacetate. Homogentisate + Oxygen <=> 4-Maleylacetoacetate (R02519, EC 1.13.11.5). Catalysed by homogentisate 1,2-dioxygenase: AZOLI_2566, hmgA (AZOLI_p40081).
(4) 4-Maleylacetoacetate <=> 4-Fumarylacetoacetate (R03181, EC 5.2.1.2). Catalysed by maleylacetoacetate isomerase: maiA (AZOLI_2553), nagL (AZOLI_p20652).
(5) 4-Fumarylacetoacetate => Acetoacetate + Fumarate. Acetoacetate + Fumarate <=> 4-Fumarylacetoacetate + H2O (R01364, EC 3.7.1.2). Catalysed by fumarylacetoacetate (FAA) hydrolase: AZOLI_2565.

Further reactions
L-Tyrosine => 3,4-Dihydroxy-L-phenylalanine. L-Tyrosine + Oxygen <=> 3,4-Dihydroxy-L-phenylalanine + H2O (R00731, EC 1.14.18.1). Catalysed by tyrosinase: AZOLI_2891.
3,4-Dihydroxyphenylacetaldehyde => 3,4-Dihydroxyphenylacetate. 3,4-Dihydroxyphenylacetaldehyde + NAD+ + H2O <=> 3,4-Dihydroxyphenylacetate + NADH + H+ (R03300, EC 1.2.1.39). Catalysed by phenylacetaldehyde dehydrogenase: feaB (AZOLI_p10975).
5,6-Dihydroxyindole => Indole-5,6-quinone. 2 5,6-Dihydroxyindole + Oxygen <=> 2 Indole-5,6-quinone + 2 H2O (R04884, EC 1.14.18.1). Catalysed by tyrosinase: AZOLI_2891.
Tyramine => 4-Hydroxyphenylacetaldehyde. Tyramine + H2O + Oxygen <=> 4-Hydroxyphenylacetaldehyde + Ammonia + Hydrogen peroxide (R02382, EC 1.4.3.-). Catalysed by tyramine oxidase subunit A: AZOLI_p10963; tyramine oxidase subunit B: AZOLI_p10961.
4-Hydroxyphenylacetaldehyde <=> 4-Hydroxyphenylacetate. 4-Hydroxyphenylacetaldehyde + NAD+ + H2O <=> 4-Hydroxyphenylacetate + NADH + H+ (R02695, EC 1.2.1.39). Catalysed by phenylacetaldehyde dehydrogenase: feaB.
2,5-Dihydroxybenzoate => Maleylpyruvate. 2,5-Dihydroxybenzoate + Oxygen <=> Maleylpyruvate (R02656, EC 1.13.11.4). Catalysed by gentisate 1,2-dioxygenase: gtdA (AZOLI_p20646).
3-Fumarylpyruvate => Pyruvate + Fumarate. 3-Fumarylpyruvate + H2O <=> Fumarate + Pyruvate (R01085, EC 3.7.1.20). Catalysed by fumarylpyruvate hydrolase: AZOLI_0049, nagK (AZOLI_p20653).
L-Tyrosine => Dopaquinone. 3,4-Dihydroxy-L-phenylalanine + L-Tyrosine + Oxygen <=> Dopaquinone + 3,4-Dihydroxy-L-phenylalanine + H2O (R02078, EC 1.14.18.1). Catalysed by tyrosinase: AZOLI_2891.
Succinate semialdehyde => Succinate. Succinate semialdehyde + NAD+ + H2O <=> Succinate + NADH + H+ (R00713, EC 1.2.1.16). Catalysed by succinate-semialdehyde dehydrogenase / glutarate-semialdehyde dehydrogenase: gabD2 (AZOLI_p10928), gabD1 (AZOLI_p30377).
Succinate semialdehyde => Succinate. Succinate semialdehyde + NADP+ + H2O <=> Succinate + NADPH + H+ (R00714, EC 1.2.1.16, 1.2.1.79). Catalysed by succinate-semialdehyde dehydrogenase / glutarate-semialdehyde dehydrogenase: gabD2, gabD1.
Dopamine => 3,4-Dihydroxyphenylacetaldehyde. Dopamine + H2O + Oxygen <=> 3,4-Dihydroxyphenylacetaldehyde + Ammonia + Hydrogen peroxide (R04300, EC 1.4.3.-). Catalysed by tyramine oxidase subunit A: AZOLI_p10963; tyramine oxidase subunit B: AZOLI_p10961.
(R)-3-(4-Hydroxyphenyl)lactate <=> 3-(4-Hydroxyphenyl)pyruvate. (R)-3-(4-Hydroxyphenyl)lactate + NAD+ <=> 3-(4-Hydroxyphenyl)pyruvate + NADH + H+ (R03337, EC 1.1.1.237). Catalysed by hydroxycarboxylate dehydrogenase B: AZOLI_p20546.
(R)-3-(4-Hydroxyphenyl)lactate <=> 3-(4-Hydroxyphenyl)pyruvate. (R)-3-(4-Hydroxyphenyl)lactate + NADP+ <=> 3-(4-Hydroxyphenyl)pyruvate + NADPH + H+ (R03339, EC 1.1.1.237). Catalysed by hydroxycarboxylate dehydrogenase B: AZOLI_p20546.
3,4-Dihydroxyphenylethyleneglycol <=> 3,4-Dihydroxymandelaldehyde. 3,4-Dihydroxyphenylethyleneglycol + NAD+ <=> 3,4-Dihydroxymandelaldehyde + NADH + H+ (R04880, EC 1.1.1.1). Catalysed by S-(hydroxymethyl)glutathione dehydrogenase / alcohol dehydrogenase: frmA (AZOLI_p30144); acetaldehyde dehydrogenase / alcohol dehydrogenase: adhE2 (AZOLI_p10253), adhE (AZOLI_p20688); alcohol dehydrogenase, propanol-preferring: AZOLI_p30374.

Modules complete in this genome
Tyrosine degradation, tyrosine => homogentisate (M00044)
